GHR
Organism: Gallus gallus
Protein name: Growth hormone receptor

Ligands in cell-cell communication lists:
1. GH (Somatotropin): listed by ConnectomeDB2025; inferred from the human pair; PMID 12105275, 7862673, 1955498